MapMan bin: RNA homeostasis > mRNA surveillance pathways > Nonsense-Mediated Decay (NMD) pathway > SMG1C protein kinase complex > component *(SMG8)
Species: Solanum tuberosum
Database: MapMan bin assignment (Mercator4 v7, UniTato)
Identifier: 16.2.1.1.2
Parent bin: RNA homeostasis > mRNA surveillance pathways > Nonsense-Mediated Decay (NMD) pathway > SMG1C protein kinase complex

Genes assigned to this bin (1):
- Soltu.DM.06G030170
